# Secondary metabolism > terpenoids > mevalonate pathway

Organism: Citrus clementina
Source: MapMan bin assignment (PLAZA 5.0)

Secondary metabolism > terpenoids > mevalonate pathway > acetyl-CoA C-acyltransferase (2):
- LOC18052224 (acetyl-CoA acetyltransferase, cytosolic 1)
- LOC18051169 (probable acetyl-CoA acetyltransferase, cytosolic 2)

Secondary metabolism > terpenoids > mevalonate pathway > 3-hydroxy-3-methylglutaryl-CoA synthase (2):
LOC18033207, LOC18048988

Secondary metabolism > terpenoids > mevalonate pathway > 3-hydroxy-3-methylglutaryl-CoA reductase (2):
LOC18034336 LOC18043141

Secondary metabolism > terpenoids > mevalonate pathway > mevalonate kinase (1):
LOC18042386

Secondary metabolism > terpenoids > mevalonate pathway > phosphomevalonate kinase (1):
- LOC18042650 (phosphomevalonate kinase, peroxisomal)

Secondary metabolism > terpenoids > mevalonate pathway > mevalonate diphosphate decarboxylase (1):
LOC18051300

Secondary metabolism > terpenoids > mevalonate pathway > isopentenyl diphosphate isomerase (1):
- LOC18039250 (isopentenyl-diphosphate Delta-isomerase I)

Identifier: 9.1.1
Parent bin: Secondary metabolism > terpenoids
Child terms with annotated genes: Secondary metabolism > terpenoids > mevalonate pathway > acetyl-CoA C-acyltransferase (2); Secondary metabolism > terpenoids > mevalonate pathway > 3-hydroxy-3-methylglutaryl-CoA synthase (2); Secondary metabolism > terpenoids > mevalonate pathway > 3-hydroxy-3-methylglutaryl-CoA reductase (2); Secondary metabolism > terpenoids > mevalonate pathway > mevalonate kinase (1); Secondary metabolism > terpenoids > mevalonate pathway > phosphomevalonate kinase (1); Secondary metabolism > terpenoids > mevalonate pathway > mevalonate diphosphate decarboxylase (1); Secondary metabolism > terpenoids > mevalonate pathway > isopentenyl diphosphate isomerase (1)
